Organism: Cardiobacterium hominis NCTC10426, genome GCF_900637305.1 (Gammaproteobacteria); 8 of 9 orthologous groups of one pathway present.

- SecA, Preprotein translocase subunit SecA (COG0653): EL199_RS09735 (WP_004141858.1, 900 aa)
- SecB, Preprotein translocase subunit SecB (COG1952): EL199_RS07255 (WP_004140141.1, 154 aa)
- SecE, Preprotein translocase subunit SecE (COG0690): EL199_RS03840 (WP_004138902.1, 125 aa)
- SecG, Protein translocase subunit SecG (COG1314): EL199_RS04370 (WP_004139104.1, 126 aa)
- SecY, Preprotein translocase subunit SecY (COG0201): EL199_RS04005 (WP_040354358.1, 441 aa)
- Srp, Signal recognition particle GTPase Srp/Ffh (COG0541): EL199_RS01385 (WP_004141043.1, 453 aa)
- FtsY, Signal recognition particle GTPase FtsY (COG0552): EL199_RS11610 (WP_004143164.1, 428 aa)
- YidC, Membrane protein insertase Oxa1/YidC/SpoIIIJ (COG0706): EL199_RS06135 (WP_004139777.1, 557 aa)
Not found in this genome: Oxa1 (COG1422)

Pathway or system: Sec pathway.
